Pathway: Vancomycin resistance - Streptomyces fradiae
KEGG pathway sfb01502
Organism: Streptomyces fradiae (Prokaryotes > Bacteria > Actinomycetota > Streptomyces)
Genes are placed on KEGG's reference pathway by orthology. The organism may not use every step.
Only part of this genome's gene assignments is listed here.
Class: Human Diseases > Drug resistance: antimicrobial

Vancomycin (VCM) is a glycopeptide antibiotic agent that inhibits the synthesis of peptidolgycan in the production of bacterial cell walls. It is active in most Gram-positive bacteria and acts by binding to the D-Ala-D-Ala C-terminus of pentapeptide, thus blocking the addition of subunits to the peptidoglycan backbone. The resistance to VCM was first described among enterococci in the late 1980s in Europe. Subsequently, vancomycin-resistant enteococci (VRE) have been observed in many countries. The genes encoding resistance are carried on plasmids that can tranfer themselves from cell to cell and on tranponsons that can jump from plamids to the chromosome. Up to now, at least six resistance operon types are characterized, namely VanA, VanB, VanC, VanD, VanE and VanG. The VanA and VanB operons are detected on plasmids or in the chromosome, whereas the rest are found in the chromosome. In addition, Streptomyces, which is non-pathogenic, non-glycopeptide-producing actinomycete, also shows high-level resistance to VCM. In Streptomyces, novel genes (vanK and vanJ) are characterized with no counterparts found in the resistance clusters of pathogenic bacteria. The expression of vancomycin resistance pathway is induced by the VanS-VanR two component system, and D-Ala-D-Lac or D-Ala-D-Ser dipsipeptides are formed in place of D-Ala-D-Ala dipeptide. Thus, VCM cannot bind to pentadepsipeptide[D-Lac] or pentadepsipeptide[D-Ser]. The D-Ala-D-Lac variation shows high levels of resistance to VCM, especially in VanA type, wheras the D-Ala-D-Ser variation shows low levels of resistance. The modified pepidoglycan can interact with cross-linking enzymes (PBPs), thus cell wall is successfully formed.

Genes:
- CP974_07015: phospho-N-acetylmuramoyl-pentapeptide-transferase [K01000; EC 2.7.8.13]
- CP974_18535: alanine racemase [K01775; EC 5.1.1.1]
- CP974_22255: D-alanine--D-alanine ligase A [K01921; EC 6.3.2.4]
- murF (CP974_07020): UDP-N-acetylmuramoyl-tripeptide--D-alanyl-D-alanine ligase [K01929; EC 6.3.2.10]
- murG (CP974_07000): undecaprenyldiphospho-muramoylpentapeptide beta-N-acetylglucosaminyltransferase [K02563; EC 2.4.1.227]
- CP974_03405: D-alanyl-D-alanine dipeptidase [K08641; EC 3.4.13.22]
